A KEGG organism pathway
Organism: Phytophthora infestans (Eukaryotes > Protists > Stramenopiles > Oomycetes)
The steps and any description are KEGG's general ones. This genome's genes are matched to them by orthology.

Reaction sequence 1
(1) Ethanolamine => Ethanolamine phosphate. ATP + Ethanolamine <=> ADP + Ethanolamine phosphate (R01468, EC 2.7.1.82). Catalysed by ethanolamine kinase: PITG_09415; choline/ethanolamine kinase: PITG_17003.
(2) Ethanolamine phosphate => CDP-ethanolamine. CTP + Ethanolamine phosphate <=> Diphosphate + CDP-ethanolamine (R02038, EC 2.7.7.14). Catalysed by ethanolamine-phosphate cytidylyltransferase: PITG_17262.
(3) CDP-ethanolamine => Phosphatidylethanolamine. CDP-ethanolamine + 1,2-Diacyl-sn-glycerol <=> CMP + Phosphatidylethanolamine (R02057, EC 2.7.8.1). Catalysed by ethanolaminephosphotransferase: PITG_02842, PITG_12106, PITG_18007.

Reaction sequence 2 (genes listed for only part of it)
(1) Choline => Choline phosphate. ATP + Choline <=> ADP + Choline phosphate (R01021, EC 2.7.1.32). Catalysed by choline/ethanolamine kinase: PITG_17003.
(2) Choline phosphate => CDP-choline. CTP + Choline phosphate <=> Diphosphate + CDP-choline (R01890, EC 2.7.7.15). Catalysed by choline-phosphate cytidylyltransferase: PITG_14589, PITG_14591.
(3) CDP-choline => Phosphatidylcholine. Reaction R01321. No gene is listed for this step.

Reaction sequence 3 (genes listed for only part of it)
(1) Phosphatidate => CDP-diacylglycerol. CTP + Phosphatidate <=> Diphosphate + CDP-diacylglycerol (R01799, EC 2.7.7.41). Catalysed by phosphatidate cytidylyltransferase: PITG_09997, PITG_10026.
(2) CDP-diacylglycerol => Phosphatidylserine. Reaction R01800. No gene is listed for this step.
(3) Phosphatidylserine => Phosphatidylethanolamine. Phosphatidylserine <=> Phosphatidylethanolamine + CO2 (R02055, EC 4.1.1.65). Catalysed by phosphatidylserine decarboxylase: PITG_19547, PITG_19550.

Further reactions
  Phosphatidylcholine => Phosphatidate. Phosphatidylcholine + H2O <=> Phosphatidate + Choline (R01310, EC 3.1.4.4). Catalysed by phospholipase D1/2: PITG_00284, PITG_03651; phospholipase D3/4: PITG_18185.
  Phosphatidate => 1,2-Diacyl-sn-glycerol. Phosphatidate + H2O <=> 1,2-Diacyl-sn-glycerol + Orthophosphate (R02239, EC 3.1.3.4). Catalysed by phosphatidate phosphatase LPIN: PITG_08460; diacylglycerol diphosphate phosphatase / phosphatidate phosphatase: PITG_12230, PITG_12231, PITG_12232, PITG_12233, PITG_12234.
  1,2-Diacyl-sn-glycerol => Phosphatidate. ATP + 1,2-Diacyl-sn-glycerol <=> ADP + Phosphatidate (R02240, EC 2.7.1.107). Catalysed by diacylglycerol kinase (ATP): PITG_13736.
  Phosphatidylcholine => 1-Acyl-sn-glycero-3-phosphocholine. Phosphatidylcholine + H2O <=> 1-Acyl-sn-glycero-3-phosphocholine + Fatty acid (R01315, EC 3.1.1.4). Catalysed by TAG lipase / steryl ester hydrolase / phospholipase A2 / LPA acyltransferase: PITG_03002, PITG_09954, PITG_19790.
  1-Acyl-sn-glycero-3-phosphocholine => Phosphatidylcholine. Acyl-CoA + 1-Acyl-sn-glycero-3-phosphocholine <=> CoA + Phosphatidylcholine (R01318, EC 2.3.1.23). Catalysed by lysophosphatidylcholine acyltransferase / lyso-PAF acetyltransferase: PITG_18374; lysophospholipid acyltransferase: PITG_01330, PITG_01332, PITG_07077.
  1-Acyl-sn-glycero-3-phosphocholine => sn-Glycero-3-phosphocholine. 1-Acyl-sn-glycero-3-phosphocholine + H2O <=> sn-Glycero-3-phosphocholine + Fatty acid (R02746, EC 3.1.1.5). Catalysed by lysophospholipase I: PITG_22946; lysophospholipid hydrolase: PITG_00417, PITG_21336.
  sn-Glycero-3-phosphocholine => sn-Glycerol 3-phosphate + Choline. sn-Glycero-3-phosphocholine + H2O <=> Choline + sn-Glycerol 3-phosphate (R01030, EC 3.1.4.46). Catalysed by glycerophosphodiester phosphodiesterase: PITG_13245.
  sn-Glycerol 3-phosphate <=> Glycerone phosphate. sn-Glycerol 3-phosphate + NAD+ <=> Glycerone phosphate + NADH + H+ (R00842, EC 1.1.1.8). Catalysed by glycerol-3-phosphate dehydrogenase (NAD+): PITG_04065, PITG_05696, PITG_05701.
  1-Acyl-sn-glycerol 3-phosphate => Phosphatidate. Phosphatidate + CoA <=> 1-Acyl-sn-glycerol 3-phosphate + Acyl-CoA (R02241, EC 2.3.1.51). Catalysed by lysocardiolipin and lysophospholipid acyltransferase: PITG_02075, PITG_06638, PITG_10763; lysophospholipid acyltransferase: PITG_01330, PITG_01332, PITG_07077; TAG lipase / steryl ester hydrolase / phospholipase A2 / LPA acyltransferase: PITG_03002, PITG_09954, PITG_19790.
  sn-Glycerol 3-phosphate <=> Glycerone phosphate. sn-Glycerol 3-phosphate + FAD <=> Glycerone phosphate + FADH2 (R00848, EC 1.1.5.3). Catalysed by glycerol-3-phosphate dehydrogenase: PITG_06719.
  sn-Glycerol 3-phosphate => 1-Acyl-sn-glycerol 3-phosphate. sn-Glycerol 3-phosphate + Acyl-CoA <=> 1-Acyl-sn-glycerol 3-phosphate + CoA (R00851, EC 2.3.1.15). Catalysed by glycerol-3-phosphate O-acyltransferase / dihydroxyacetone phosphate acyltransferase: PITG_03371, PITG_18707.
  CDP-glycerol => sn-Glycerol 3-phosphate. CDP-glycerol + H2O <=> CMP + sn-Glycerol 3-phosphate (R00855, EC 3.6.1.16). Catalysed by manganese-dependent ADP-ribose/CDP-alcohol diphosphatase: PITG_00701.
  2-Acyl-sn-glycero-3-phosphocholine => sn-Glycero-3-phosphocholine. 2-Acyl-sn-glycero-3-phosphocholine + H2O <=> sn-Glycero-3-phosphocholine + Fatty acid (R02747, EC 3.1.1.5). Catalysed by lysophospholipase II: PITG_22947; lysophospholipid hydrolase: PITG_00417, PITG_21336.
  Phosphatidylethanolamine => Phosphatidate. Phosphatidylethanolamine + H2O <=> Ethanolamine + Phosphatidate (R02051, EC 3.1.4.4). Catalysed by phospholipase D1/2: PITG_00284, PITG_03651; phospholipase D3/4: PITG_18185.
  Phosphatidylethanolamine => Ethanolamine phosphate + 1,2-Diacyl-sn-glycerol. Phosphatidylethanolamine + H2O <=> 1,2-Diacyl-sn-glycerol + Ethanolamine phosphate (R02052, EC 3.1.4.62). Catalysed by ceramide phosphoethanolamine synthase / phosphatidylethanolamine phospholipase C: PITG_02981.
  Ethanolamine phosphate => N-Methylethanolamine phosphate. S-Adenosyl-L-methionine + Ethanolamine phosphate <=> S-Adenosyl-L-homocysteine + N-Methylethanolamine phosphate (R02037, EC 2.1.1.103). Catalysed by phosphoethanolamine N-methyltransferase: PITG_15903, PITG_15904.
  N-Methylethanolamine phosphate => Phosphodimethylethanolamine. S-Adenosyl-L-methionine + N-Methylethanolamine phosphate <=> S-Adenosyl-L-homocysteine + Phosphodimethylethanolamine (R06868, EC 2.1.1.103). Catalysed by phosphoethanolamine N-methyltransferase: PITG_15903, PITG_15904.
  Phosphodimethylethanolamine => Choline phosphate. S-Adenosyl-L-methionine + Phosphodimethylethanolamine <=> S-Adenosyl-L-homocysteine + Choline phosphate (R06869, EC 2.1.1.103). Catalysed by phosphoethanolamine N-methyltransferase: PITG_15903, PITG_15904.
  Phosphatidylethanolamine => 1-Acyl-sn-glycero-3-phosphoethanolamine. Phosphatidylethanolamine + H2O <=> 1-Acyl-sn-glycero-3-phosphoethanolamine + Fatty acid (R02053, EC 3.1.1.4). Catalysed by TAG lipase / steryl ester hydrolase / phospholipase A2 / LPA acyltransferase: PITG_03002, PITG_09954, PITG_19790.
  1-Acyl-sn-glycero-3-phosphoethanolamine => sn-Glycero-3-phosphoethanolamine. 1-Acyl-sn-glycero-3-phosphoethanolamine + H2O <=> Fatty acid + sn-Glycero-3-phosphoethanolamine (R03416, EC 3.1.1.5). Catalysed by lysophospholipase I: PITG_22946; lysophospholipid hydrolase: PITG_00417, PITG_21336.
  sn-Glycero-3-phosphoethanolamine => Ethanolamine + sn-Glycerol 3-phosphate. sn-Glycero-3-phosphoethanolamine + H2O <=> Ethanolamine + sn-Glycerol 3-phosphate (R01470, EC 3.1.4.46). Catalysed by glycerophosphodiester phosphodiesterase: PITG_13245.
  1-Acyl-sn-glycero-3-phosphoethanolamine => Phosphatidylethanolamine. Phosphatidylethanolamine + CoA <=> 1-Acyl-sn-glycero-3-phosphoethanolamine + Acyl-CoA (R04480, EC 2.3.1.23). Catalysed by lysophospholipid acyltransferase: PITG_01330, PITG_01332, PITG_07077.
  2-Acyl-sn-glycero-3-phosphoethanolamine => sn-Glycero-3-phosphoethanolamine. 2-Acyl-sn-glycero-3-phosphoethanolamine + H2O <=> Fatty acid + sn-Glycero-3-phosphoethanolamine (R03417, EC 3.1.1.5). Catalysed by lysophospholipase II: PITG_22947; lysophospholipid hydrolase: PITG_00417, PITG_21336.
  Phosphatidylethanolamine => Phosphatidylserine. Phosphatidylethanolamine + L-Serine <=> Phosphatidylserine + Ethanolamine (R07376, EC 2.7.8.29). Catalysed by phosphatidylserine synthase 2: PITG_00570, PITG_14699.
  CDP-diacylglycerol => Phosphatidylglycerophosphate. CDP-diacylglycerol + sn-Glycerol 3-phosphate <=> CMP + Phosphatidylglycerophosphate (R01801, EC 2.7.8.5). Catalysed by CDP-diacylglycerol---glycerol-3-phosphate 3-phosphatidyltransferase: PITG_14966.
  Phosphatidylglycerophosphate => Phosphatidylglycerol. Phosphatidylglycerophosphate + H2O <=> Phosphatidylglycerol + Orthophosphate (R02029, EC 3.1.3.27). Catalysed by phosphatidylglycerophosphatase: PITG_03404.
  CDP-diacylglycerol + Phosphatidylglycerol => Cardiolipin. Phosphatidylglycerol + CDP-diacylglycerol <=> Cardiolipin + CMP (R02030, EC 2.7.8.41). Catalysed by cardiolipin synthase (CMP-forming): PITG_17041.
  Monolysocardiolipin => Cardiolipin. Acyl-CoA + Monolysocardiolipin <=> CoA + Cardiolipin (R09037, EC 2.3.1.-). Catalysed by monolysocardiolipin acyltransferase: PITG_06716; lysocardiolipin and lysophospholipid acyltransferase: PITG_02075, PITG_06638, PITG_10763.
  CDP-diacylglycerol => 1-Phosphatidyl-D-myo-inositol. CDP-diacylglycerol + myo-Inositol <=> CMP + 1-Phosphatidyl-D-myo-inositol (R01802, EC 2.7.8.11). Catalysed by CDP-diacylglycerol--inositol 3-phosphatidyltransferase: PITG_01103.
  1-Acylglycerophosphoinositol => 1-Phosphatidyl-D-myo-inositol. Acyl-CoA + 1-Acylglycerophosphoinositol <=> CoA + 1-Phosphatidyl-D-myo-inositol (R09034, EC 2.3.1.-). Catalysed by lysocardiolipin and lysophospholipid acyltransferase: PITG_02075, PITG_06638, PITG_10763; lysophospholipid acyltransferase: PITG_01330, PITG_01332, PITG_07077.
  1-Acyl-sn-glycero-3-phosphoserine => Phosphatidylserine. Acyl-CoA + 1-Acyl-sn-glycero-3-phosphoserine <=> CoA + Phosphatidylserine (R09035, EC 2.3.1.-). Catalysed by lysophospholipid acyltransferase: PITG_01330, PITG_01332, PITG_07077.
  1-Acyl-sn-glycero-3-phosphoglycerol => Phosphatidylglycerol. Acyl-CoA + 1-Acyl-sn-glycero-3-phosphoglycerol <=> CoA + Phosphatidylglycerol (R09036, EC 2.3.1.-). Catalysed by lysophosphatidylcholine acyltransferase / lyso-PAF acetyltransferase: PITG_18374; lysocardiolipin and lysophospholipid acyltransferase: PITG_02075, PITG_06638, PITG_10763; lysophospholipid acyltransferase: PITG_01330, PITG_01332, PITG_07077.

Compounds on the reference map, across all species
Acyl-CoA; L-Serine; Acetaldehyde; sn-Glycerol 3-phosphate; Glycerone phosphate; Choline; Phosphatidylcholine; Ethanolamine; CDP-diacylglycerol; CDP-choline; Phosphatidylglycerol; Ethanolamine phosphate; Phosphatidylethanolamine; Phosphatidate; CDP-glycerol; CDP-ethanolamine; Choline phosphate; sn-Glycerol 1-phosphate; 1,2-Diacyl-sn-glycerol; sn-Glycero-3-phosphocholine; 1-Acyl-sn-glycerol 3-phosphate; 1-Phosphatidyl-D-myo-inositol; N-Methylethanolamine phosphate; sn-Glycero-3-phosphoethanolamine; Phosphatidyl-N-methylethanolamine; Acetylcholine; Phosphatidylserine; Acylglycerone phosphate; 1-Acylglycerophosphoinositol; L-Serine-phosphoethanolamine; Phosphatidylglycerophosphate; 2-Acyl-sn-glycerol 3-phosphate; 1-Acyl-sn-glycero-3-phosphocholine; 2-Acyl-sn-glycero-3-phosphocholine; Phosphatidyl-N-dimethylethanolamine; 1-Acyl-sn-glycero-3-phosphoethanolamine; 3-(O-Geranylgeranyl)-sn-glycerol 1-phosphate; 2,3-Bis-(O-geranylgeranyl)-sn-glycerol 1-phosphate; 2-Acyl-sn-glycero-3-phosphoethanolamine; 2-Acyl-sn-glycero-3-phosphoserine; Aminoacyl-phosphatidylglycerol; Cardiolipin; Triethanolamine; Diethanolamine; Phosphodimethylethanolamine; CDP-2,3-bis-(O-geranylgeranyl)-sn-glycerol; 1-Acyl-sn-glycero-3-phosphoserine; 1-Acyl-sn-glycero-3-phosphoglycerol; Monolysocardiolipin; Diacylglycerylhomoserine; Diacylglyceryl-N,N,N-trimethylhomoserine; 2,3-Bis-(O-geranylgeranyl)-sn-glycero-1-phospho-L-serine; 2,3-Bis-(O-phytanyl)-sn-glycerol 1-phosphate; Heptaprenylglyceryl phosphate; Heptaprenylglycerol; Diacetylheptaprenylglycerol

This pathway is Glycerophospholipid metabolism - Phytophthora infestans.
KEGG pathway pif00564
Class: Metabolism > Lipid metabolism

Modules complete in this genome
  Phosphatidylethanolamine (PE) biosynthesis, ethanolamine => PE (M00092)

Related pathways
  Glycolysis / Gluconeogenesis; Glycine, serine and threonine metabolism; Glycerolipid metabolism; Inositol phosphate metabolism; Glycosylphosphatidylinositol (GPI)-anchor biosynthesis; Ether lipid metabolism; Pyruvate metabolism
